Organism: Taylorella asinigenitalis MCE3. Proteins placed by automatic annotation (unreviewed entries).

Member: 3-deoxy-8-phosphooctulonate synthase (EC 2.5.1.55). Genes: kdsA (TASI_1051, G4QBZ2)
  D-arabinose 5-phosphate + phosphoenolpyruvate + H2O = 3-deoxy-alpha-D-manno-2-octulosonate-8-phosphate + phosphate [RHEA:14053]
Member: 3-deoxy-manno-octulosonate cytidylyltransferase (EC 2.7.7.38). Genes: kdsB (TASI_0919, G4Q9S2)
  3-deoxy-alpha-D-manno-oct-2-ulosonate + CTP = CMP-3-deoxy-beta-D-manno-octulosonate + diphosphate [RHEA:23448]

Pathway: lipopolysaccharide biosynthesis (bacterial outer membrane biogenesis) in Taylorella asinigenitalis MCE3.
